Organism: Triticum aestivum
Source: MapMan bin assignment (PLAZA 5.0)

Genes assigned to this bin (6):
- LOC123103964 (abscisic acid 8'-hydroxylase 3)
- LOC123128115 (abscisic acid 8'-hydroxylase 1)
- LOC123145207 (abscisic acid 8'-hydroxylase 1)
- LOC100682449 (abscisic acid 8'-hydroxylase 3)
- LOC123137905 (abscisic acid 8'-hydroxylase 1)
- LOC123112199 (abscisic acid 8'-hydroxylase 3)

MapMan bin: Phytohormone action > abscisic acid > conjugation and degradation > abscisic acid hydroxylase
Identifier: 11.1.3.2
Parent bin: Phytohormone action > abscisic acid > conjugation and degradation
